Organism: Capsicum annuum
Source: MapMan bin assignment (PLAZA 5.0)

Genes assigned to this bin (1):
- CAN.G1552.5

MapMan bin: Cell cycle organisation > mitosis and meiosis > meiotic recombination > meiotic crossover > FIGL1-FLIP meiotic crossover regulator complex > component FLIP
Identifier: 13.3.5.5.5.2
Parent bin: Cell cycle organisation > mitosis and meiosis > meiotic recombination > meiotic crossover > FIGL1-FLIP meiotic crossover regulator complex
